One subsystem of EMBL GEMs Sphingomonas melonis TY, a genome-scale metabolic model of Sphingomonas melonis TY: 7 reactions and 4 genes.
The model file names no subsystems; reactions are grouped by the subsystem or pathway that their identifiers have in BiGG, VMH, KEGG or MetaCyc, so a group may be only a fragment of its pathway.

reaction | equation | compartment | EC | gene rule | PMID
Aldehyde dehydrogenase  propanal  NAD | H2O + NAD+ + Propanal => 2 H+ + NADH + Propionate (n-C3:0) | cytosol | - | WP_017978001.1 | -
Aldehyde dehydrogenase  aminoacetaldehyde  NAD | H2O + NAD+ + Aminoacetaldehyde => Glycine + H+ + NADH | cytosol | - | WP_017978001.1 | -
Aldehyde dehydrogenase  hexanal  NAD | H2O + NAD+ + Hexanal => 2 H+ + Hexanoate (n-C6:0) + NADH | cytosol | 1.2.1.3, 1.2.1.36, 1.2.1.48 | WP_017978001.1 | -
FORAMD | H2O + Formamide => Formate + Ammonium | cytosol | 3.5.1.49 | WP_017979205.1 | -
Inositol catabolic reactions  lumped | ATP + 2-Inosose => ADP + Dihydroxyacetone phosphate + 2 H+ + Malonate semialdehyde | cytosol | - | - | -
Alpha N arabinofuranosidase | 3 H2O + Alpha L Arabinan => 3 L-Arabinose | extracellular space | - | WP_017978093.1 | -
Maltodextrin glucosidase  dextrin | 2 H2O + Dextrin => 2 D-Glucose | cytosol | - | WP_017977405.1 | -

Subsystem: Carbohydrates and related molecules